Organism: Brevibacillus nitrificans. Proteins placed by automatic annotation (unreviewed entries).

Sub-pathway: sirohydrochlorin from precorrin-2
Step 1 of 1: precorrin-2 dehydrogenase (EC 1.3.1.76). Genes: EDM59_14475 (A0A3M8D8W7)
  precorrin-2 + NAD(+) = sirohydrochlorin + NADH + 2 H(+) [RHEA:15613]

Pathway: siroheme biosynthesis (porphyrin-containing compound metabolism) in Brevibacillus nitrificans.
